MapMan bin: RNA processing > mRNA sequestration > mRNA-binding regulatory factor (RBP45/47)
Species: Carica papaya
Database: MapMan bin assignment (PLAZA 5.0)
Identifier: 16.8.4
Parent bin: RNA processing > mRNA sequestration

Genes assigned to this bin (6):
- Cpa.g.sc97.14
- Cpa.g.sc64.4
- Cpa.g.sc97.13
- Cpa.g.sc84.66
- Cpa.g.sc62.34
- Cpa.g.sc198.41
